Organism: Stylophora pistillata. Proteins placed by automatic annotation (unreviewed entries).

Sub-pathway: (R)-mevalonate from acetyl-CoA
Step 3 of 3: hydroxymethylglutaryl-CoA reductase (NADPH) (EC 1.1.1.34). Genes: HMGCR (AWC38_SpisGene185, A0A2B4T2Z4)
  (R)-mevalonate + 2 NADP(+) + CoA = (3S)-3-hydroxy-3-methylglutaryl-CoA + 2 NADPH + 2 H(+) [RHEA:15989]

Pathway: (R)-mevalonate biosynthesis (metabolic intermediate biosynthesis) in Stylophora pistillata.
